EMBL GEMs Borrelia afzelii HLJ01: Pyrimidine metabolism
Organism: Borrelia afzelii HLJ01
3 reactions and 1 gene.
The model file names no subsystems; reactions are grouped by the subsystem or pathway that their identifiers have in BiGG, VMH, KEGG or MetaCyc, so a group may be only a fragment of its pathway.

reaction | equation | compartment | EC | gene rule | PMID
DCMPDA: DCMP deaminase | DCMP + H+ + H2O <=> DUMP + Ammonium | cytosol | 3.5.4.12 | - | -
ITCY: ITP:cytidine 5'-phosphotransferase | Cytidine + ITP => CMP + H+ + IDP | cytosol | 2.7.1.48 | udk [WP_004790381_1] | -
URIK3: Uridine kinase (ITP:Uridine) | ITP + Uridine => H+ + IDP + UMP | cytosol | 2.7.1.48 | udk [WP_004790381_1] | -